UDP-N-acetyl-alpha-D-glucosamine biosynthesis in Eubucco bourcierii

Class: Nucleotide-sugar biosynthesis. Proteins placed by automatic annotation (unreviewed entries).

Sub-pathway: N-acetyl-alpha-D-glucosamine 1-phosphate from alpha-D-glucosamine 6-phosphate (route I)
Step 1 of 2: glucosamine-phosphate N-acetyltransferase (EC 2.3.1.4). Genes: Gnpnat1 (EUBBOU_R09617, A0A7K8X3E5)
  D-glucosamine 6-phosphate + acetyl-CoA = N-acetyl-D-glucosamine 6-phosphate + CoA + H(+) [RHEA:10292]
Step 2 of 2: phosphoacetylglucosamine mutase (EC 5.4.2.3). Genes: Pgm3 (EUBBOU_R05517, A0A7K8XMF0)
  N-acetyl-alpha-D-glucosamine 1-phosphate = N-acetyl-D-glucosamine 6-phosphate [RHEA:23804]

Sub-pathway: alpha-D-glucosamine 6-phosphate from D-fructose 6-phosphate
Step 1 of 1: glutamine--fructose-6-phosphate transaminase (isomerizing) (EC 2.6.1.16). Genes: Gfpt2 (EUBBOU_R03628, A0A7K8X1S1)
  D-fructose 6-phosphate + L-glutamine = D-glucosamine 6-phosphate + L-glutamate [RHEA:13237]
